N(7)-methylguanine-tRNA biosynthesis in Polysphondylium violaceum

Class: tRNA modification. Proteins placed by automatic annotation (unreviewed entries).

Member: tRNA (guanine(46)-N(7))-methyltransferase (EC 2.1.1.33). Genes: CYY_010571 (A0A8J4UZN9)
  guanosine(46) in tRNA + S-adenosyl-L-methionine = N(7)-methylguanosine(46) in tRNA + S-adenosyl-L-homocysteine [RHEA:42708]
Other members. Genes: CYY_005873 (A0A8J4PUD2)
